# O-Antigen nucleotide sugar biosynthesis - Enterocloster bolteae
KEGG pathway cbol00541
Organism: Enterocloster bolteae (Prokaryotes > Bacteria > Clostridia > Enterocloster)
Genes are placed on KEGG's reference pathway by orthology. The organism may not use every step.
Class: Metabolism > Glycan biosynthesis and metabolism

## dTDP-L-Rha biosynthesis, Glc-1P => dTDP-L-Rha (module M00793, complete in this genome)
1. D-Glucose 1-phosphate => dTDP-glucose. dTTP + D-Glucose 1-phosphate <=> Diphosphate + dTDP-glucose (R02328, EC 2.7.7.24). Catalysed by glucose-1-phosphate thymidylyltransferase: rfbA (CGC65_03405).
2. dTDP-glucose => dTDP-4-oxo-6-deoxy-D-glucose. dTDP-glucose <=> dTDP-4-oxo-6-deoxy-D-glucose + H2O (R06513, EC 4.2.1.46). Catalysed by dTDP-glucose 4,6-dehydratase: rfbB (CGC65_03410).
3. dTDP-4-oxo-6-deoxy-D-glucose <=> dTDP-4-dehydro-beta-L-rhamnose (R06514, EC 5.1.3.13). Catalysed by dTDP-4-dehydrorhamnose 3,5-epimerase: rfbC (CGC65_03560).
4. dTDP-4-dehydro-beta-L-rhamnose => dTDP-L-rhamnose. dTDP-L-rhamnose + NADP+ <=> dTDP-4-dehydro-beta-L-rhamnose + NADPH + H+ (R02777, EC 1.1.1.133). Catalysed by dTDP-4-dehydrorhamnose reductase: rfbD (CGC65_03415), rfbD (CGC65_05225), CGC65_13100, CGC65_17725.

## GDP-DDmanHep biosynthesis, sedoheptulose-7P => GDP-DDmanHep (module M01028, complete in this genome)
1. Sedoheptulose 7-phosphate <=> D-glycero-alpha-D-manno-Heptose 7-phosphate (R09769, EC 5.3.1.28). Catalysed by D-sedoheptulose 7-phosphate isomerase: CGC65_03675, CGC65_23565.
2. D-glycero-alpha-D-manno-Heptose 7-phosphate => D-glycero-alpha-D-manno-Heptose 1,7-bisphosphate. D-glycero-alpha-D-manno-Heptose 7-phosphate + ATP <=> D-glycero-alpha-D-manno-Heptose 1,7-bisphosphate + ADP (R09770, EC 2.7.1.168). Catalysed by D-glycero-alpha-D-manno-heptose-7-phosphate kinase: CGC65_03665.
3. D-glycero-alpha-D-manno-Heptose 1,7-bisphosphate => D-glycero-alpha-D-manno-Heptose 1-phosphate. D-glycero-alpha-D-manno-Heptose 1,7-bisphosphate + H2O <=> D-glycero-alpha-D-manno-Heptose 1-phosphate + Orthophosphate (R09771, EC 3.1.3.83). Catalysed by D-glycero-D-manno-heptose 1,7-bisphosphate phosphatase: CGC65_03670.
4. D-glycero-alpha-D-manno-Heptose 1-phosphate => GDP-D-glycero-alpha-D-manno-heptose. D-glycero-alpha-D-manno-Heptose 1-phosphate + GTP <=> GDP-D-glycero-alpha-D-manno-heptose + Diphosphate (R09772, EC 2.7.7.71). Catalysed by D-glycero-alpha-D-manno-heptose 1-phosphate guanylyltransferase: CGC65_03660.

## CDP-Abe biosynthesis, Glc-1P => CDP-Abe (module M01030, partly present)
1. D-Glucose 1-phosphate <=> CDP-glucose. CTP + D-Glucose 1-phosphate <=> Diphosphate + CDP-glucose (R00956, EC 2.7.7.33). Catalysed by glucose-1-phosphate cytidylyltransferase: rfbF (CGC65_03700).
2. CDP-glucose => CDP-4-dehydro-6-deoxy-D-glucose. CDP-glucose <=> CDP-4-dehydro-6-deoxy-D-glucose + H2O (R02426, EC 4.2.1.45). Catalysed by CDP-glucose 4,6-dehydratase: rfbG (CGC65_03705).
3. CDP-4-dehydro-6-deoxy-D-glucose => CDP-4-dehydro-3,6-dideoxy-D-glucose. CDP-4-dehydro-3,6-dideoxy-D-glucose + NAD+ + H2O <=> CDP-4-dehydro-6-deoxy-D-glucose + NADH + H+ (R03391, EC 1.17.1.1). Catalysed by CDP-4-dehydro-6-deoxyglucose reductase, E1: CGC65_03710. Alternatively: CDP-4-dehydro-3,6-dideoxy-D-glucose + NADP+ + H2O <=> CDP-4-dehydro-6-deoxy-D-glucose + NADPH + H+ (R03392, EC 1.17.1.1). Catalysed by CDP-4-dehydro-6-deoxyglucose reductase, E1: CGC65_03710.
4. CDP-4-dehydro-3,6-dideoxy-D-glucose => CDP-abequose. Reaction R08711. No gene is listed for this step.

## UDP-L-FucNAc biosynthesis, UDP-GlcNAc => UDP-L-FucNAc (module M00923, partly present)
1. UDP-N-acetyl-alpha-D-glucosamine => UDP-2-acetamido-2,6-dideoxy-beta-L-arabino-hexos-4-ulose. UDP-N-acetyl-alpha-D-glucosamine <=> UDP-2-acetamido-2,6-dideoxy-beta-L-arabino-hexos-4-ulose + H2O (R09697, EC 4.2.1.115). Catalysed by UDP-N-acetylglucosamine 4,6-dehydratase: CGC65_13095.
2. UDP-2-acetamido-2,6-dideoxy-beta-L-arabino-hexos-4-ulose => UDP-2-acetamido-2,6-dideoxy-beta-L-lyxo-4-hexulose. Reaction R12553. No gene is listed for this step.
3. UDP-2-acetamido-2,6-dideoxy-beta-L-lyxo-4-hexulose => UDP-2-acetamido-2,6-dideoxy-beta-L-talose. Reaction R12552. No gene is listed for this step.
4. UDP-2-acetamido-2,6-dideoxy-beta-L-talose <=> UDP-N-acetyl-beta-L-fucosamine (R10676, EC 5.1.3.28). Catalysed by UDP-N-acetyl-L-fucosamine synthase: CGC65_13105.

## Further reactions
- UDP-glucose => UDP-glucuronate. UDP-glucose + H2O + 2 NAD+ <=> UDP-glucuronate + 2 NADH + 2 H+ (R00286, EC 1.1.1.22). Catalysed by UDPglucose 6-dehydrogenase: CGC65_21580, CGC65_26835.
- Sedoheptulose 7-phosphate <=> D-glycero-beta-D-manno-Heptose 7-phosphate (R05645, EC 5.3.1.28). Catalysed by D-sedoheptulose 7-phosphate isomerase: CGC65_03675, CGC65_23565.
- D-glycero-beta-D-manno-Heptose 1,7-bisphosphate => D-glycero-beta-D-manno-Heptose 1-phosphate. D-glycero-beta-D-manno-Heptose 1,7-bisphosphate + H2O <=> D-glycero-beta-D-manno-Heptose 1-phosphate + Orthophosphate (R05647, EC 3.1.3.82). Catalysed by D-glycero-D-manno-heptose 1,7-bisphosphate phosphatase: CGC65_03670.
- D-Mannose 1-phosphate <=> GDP-mannose. GTP + D-Mannose 1-phosphate <=> Diphosphate + GDP-mannose (R00885, EC 2.7.7.13). Catalysed by mannose-1-phosphate guanylyltransferase: CGC65_26490.
- N-Acetylneuraminate => N-Acetyl-D-mannosamine. N-Acetylneuraminate <=> N-Acetyl-D-mannosamine + Pyruvate (R01811, EC 4.1.3.3). Catalysed by N-acetylneuraminate lyase: CGC65_03385, CGC65_04275, CGC65_12465, CGC65_24010.

## Modules complete in this genome
- dTDP-L-Rha biosynthesis, Glc-1P => dTDP-L-Rha (M00793)
- GDP-DDmanHep biosynthesis, sedoheptulose-7P => GDP-DDmanHep (M01028)
